Sulfur relay system - Oceanicoccus sagamiensis
KEGG pathway osg04122
Organism: Oceanicoccus sagamiensis (Prokaryotes > Bacteria > other Gammaproteobacteria > Oceanicoccus)
The steps and any description are KEGG's general ones. This genome's genes are matched to them by orthology.
Class: Genetic Information Processing > Folding, sorting and degradation

Interactions and regulation (reference wiring, genes placed by orthology):
- Key: -> activation, -| inhibition, => induced expression, =| repressed expression, --- binding, -+- dissociation, ..> indirect effect, -/- lost interaction, ... state change.
- BST96_19265 [iscS] -> BST96_03250 [TST]/BST96_09585 [TST]
- BST96_19265 [iscS] -> BST96_15055 [tusA]/BST96_18430 [tusA]
- BST96_15055 [tusA]/BST96_18430 [tusA] -> BST96_16270 [tusD]
- BST96_16270 [tusD] -> BST96_16265 [tusC]; BST96_16255 [tusE]
- BST96_16255 [tusE] -> BST96_17765 [mnmA] (binding/association)
- BST96_19610 [moaD] --- BST96_11415 [moeB]
- BST96_19610 [moaD] -> BST96_19605 [MOCS2B]
- BST96_19265 [iscS] -> BST96_11415 [moeB]
- BST96_16260 [tusB] -> BST96_16265 [tusC]
- BST96_19265 [iscS] -> BST96_05245 [thiI]

Genes:
- BST96_19265: IscS subfamily cysteine desulfurase [K04487; EC 2.8.1.7]
- BST96_03250: sulfurtransferase [K01011; EC 2.8.1.1, 2.8.1.2]
- BST96_09585: thiosulfate sulfurtransferase [K01011; EC 2.8.1.1, 2.8.1.2]
- BST96_15055: response regulator SirA [K04085; EC 2.8.1.-]
- BST96_18430: sulfurtransferase TusA [K04085; EC 2.8.1.-]
- BST96_16260: hypothetical protein [K07237]
- BST96_16265: sulfurtransferase TusC [K07236]
- BST96_16270: sulfurtransferase TusD [K07235; EC 2.8.1.-]
- BST96_16255: sulfurtransferase TusE [K11179; EC 2.8.1.-]
- BST96_17765: tRNA 2-thiouridine(34) synthase MnmA [K00566; EC 2.8.1.13]
- BST96_19605: molybdenum cofactor biosynthesis protein MoaE [K03635; EC 2.8.1.12]
- BST96_05590: cyclic pyranopterin phosphate synthase MoaA [K03639; EC 4.1.99.22]
- BST96_19610: molybdopterin converting factor subunit 1 [K03636]
- BST96_11415: molybdopterin-synthase adenylyltransferase MoeB [K21029; EC 2.7.7.80]
- BST96_19615: molybdenum cofactor biosynthesis protein C [K03637; EC 4.6.1.17]
- BST96_10425: molybdenum cofactor biosynthesis protein B [K03638; EC 2.7.7.75]
- BST96_05245: tRNA 4-thiouridine(8) synthase ThiI [K03151; EC 2.8.1.4]
